Phosphatidylinositol phosphate biosynthesis in Mycobacterium haemophilum

Class: Phospholipid metabolism. Proteins placed by automatic annotation (unreviewed entries).

Member. Genes: ABH38_16345 (A0A0I9XLM7)
  a CDP-1,2-diacyl-sn-glycerol + 1D-myo-inositol 3-phosphate = a 1,2-diacyl-sn-glycero-3-phospho-(1D-myo-inositol-3-phosphate) + CMP + H(+) [RHEA:60504]
  1,2-di-(9Z-octadecenoyl)-sn-glycero-3-cytidine-5'-diphosphate + 1D-myo-inositol 3-phosphate = 1,2-di-(9Z-octadecenoyl)-sn-glycero-3-phospho-(1D-myo-inositol-3-phosphate) + CMP + H(+) [RHEA:61216]
